Fatty acid degradation - Rhodococcus sacchari
KEGG pathway rsf00071
Organism: Rhodococcus sacchari (Prokaryotes > Bacteria > Actinomycetota > Rhodococcus)
The steps and any description are KEGG's general ones. This genome's genes are matched to them by orthology.
Only part of this genome's gene assignments is listed here.
Class: Metabolism > Lipid metabolism

## beta-Oxidation (module M00087, complete in this genome)
1. Palmitoyl-CoA => trans-Hexadec-2-enoyl-CoA. Palmitoyl-CoA + FAD <=> trans-Hexadec-2-enoyl-CoA + FADH2 (R01279, EC 1.3.8.7). Catalysed by acyl-CoA dehydrogenase: OED52_10100.
2. trans-Hexadec-2-enoyl-CoA <=> (S)-3-Hydroxyhexadecanoyl-CoA. (S)-3-Hydroxyhexadecanoyl-CoA <=> trans-Hexadec-2-enoyl-CoA + H2O (R04738, EC 4.2.1.17). Catalysed by enoyl-CoA hydratase: OED52_07240, OED52_13315.
3. (S)-3-Hydroxyhexadecanoyl-CoA <=> 3-Oxopalmitoyl-CoA. Reaction R04737.
4. 3-Oxopalmitoyl-CoA <=> Tetradecanoyl-CoA + Acetyl-CoA. Reaction R03991.
5. Tetradecanoyl-CoA => trans-Tetradec-2-enoyl-CoA. Tetradecanoyl-CoA + FAD <=> trans-Tetradec-2-enoyl-CoA + FADH2 (R03990, EC 1.3.8.7). Catalysed by acyl-CoA dehydrogenase: OED52_10100.
6. trans-Tetradec-2-enoyl-CoA <=> (S)-3-Hydroxytetradecanoyl-CoA. (S)-3-Hydroxytetradecanoyl-CoA <=> trans-Tetradec-2-enoyl-CoA + H2O (R04740, EC 4.2.1.17). Catalysed by enoyl-CoA hydratase: OED52_07240, OED52_13315.
7. (S)-3-Hydroxytetradecanoyl-CoA <=> 3-Oxotetradecanoyl-CoA. Reaction R04739.
8. 3-Oxotetradecanoyl-CoA <=> Lauroyl-CoA + Acetyl-CoA. Reaction R03858.
9. Lauroyl-CoA => 2-trans-Dodecenoyl-CoA. Lauroyl-CoA + FAD <=> 2-trans-Dodecenoyl-CoA + FADH2 (R03857, EC 1.3.8.7). Catalysed by acyl-CoA dehydrogenase: OED52_10100.
10. 2-trans-Dodecenoyl-CoA <=> (S)-3-Hydroxydodecanoyl-CoA. (S)-3-Hydroxydodecanoyl-CoA <=> 2-trans-Dodecenoyl-CoA + H2O (R04170, EC 4.2.1.17). Catalysed by enoyl-CoA hydratase: OED52_07240, OED52_13315.
11. (S)-3-Hydroxydodecanoyl-CoA <=> 3-Oxododecanoyl-CoA. Reaction R04741.
12. 3-Oxododecanoyl-CoA <=> Decanoyl-CoA + Acetyl-CoA. Reaction R04742.
13. Decanoyl-CoA => trans-Dec-2-enoyl-CoA. Decanoyl-CoA + FAD <=> trans-Dec-2-enoyl-CoA + FADH2 (R04754, EC 1.3.8.7). Catalysed by acyl-CoA dehydrogenase: OED52_10100.
14. trans-Dec-2-enoyl-CoA <=> (S)-Hydroxydecanoyl-CoA. (S)-Hydroxydecanoyl-CoA <=> trans-Dec-2-enoyl-CoA + H2O (R04744, EC 4.2.1.17). Catalysed by enoyl-CoA hydratase: OED52_07240, OED52_13315.
15. (S)-Hydroxydecanoyl-CoA <=> 3-Oxodecanoyl-CoA. Reaction R04743.
16. 3-Oxodecanoyl-CoA <=> Octanoyl-CoA + Acetyl-CoA. Reaction R03778.
17. Octanoyl-CoA => trans-Oct-2-enoyl-CoA. Octanoyl-CoA + FAD <=> trans-Oct-2-enoyl-CoA + FADH2 (R03777, EC 1.3.8.7). Catalysed by acyl-CoA dehydrogenase: OED52_10100.
18. trans-Oct-2-enoyl-CoA <=> (S)-3-Hydroxyoctanoyl-CoA. (S)-3-Hydroxyoctanoyl-CoA <=> trans-Oct-2-enoyl-CoA + H2O (R04746, EC 4.2.1.17). Catalysed by enoyl-CoA hydratase: OED52_07240, OED52_13315.
19. (S)-3-Hydroxyoctanoyl-CoA <=> 3-Oxooctanoyl-CoA. Reaction R04745.
20. 3-Oxooctanoyl-CoA <=> Hexanoyl-CoA + Acetyl-CoA. Reaction R04747.
21. Hexanoyl-CoA => trans-Hex-2-enoyl-CoA. Hexanoyl-CoA + FAD <=> trans-Hex-2-enoyl-CoA + FADH2 (R04751, EC 1.3.8.7). Catalysed by acyl-CoA dehydrogenase: OED52_10100.
22. trans-Hex-2-enoyl-CoA <=> (S)-Hydroxyhexanoyl-CoA. (S)-Hydroxyhexanoyl-CoA <=> trans-Hex-2-enoyl-CoA + H2O (R04749, EC 4.2.1.17). Catalysed by enoyl-CoA hydratase: OED52_07240, OED52_13315.
23. (S)-Hydroxyhexanoyl-CoA <=> 3-Oxohexanoyl-CoA. Reaction R04748.
24. 3-Oxohexanoyl-CoA <=> Butanoyl-CoA + Acetyl-CoA. Reaction R01177.
25. Butanoyl-CoA => Crotonoyl-CoA. Butanoyl-CoA + FAD <=> FADH2 + Crotonoyl-CoA (R01175, EC 1.3.8.7). Catalysed by acyl-CoA dehydrogenase: OED52_10100.
26. Crotonoyl-CoA <=> (S)-3-Hydroxybutanoyl-CoA. (S)-3-Hydroxybutanoyl-CoA <=> Crotonoyl-CoA + H2O (R03026, EC 4.2.1.17). Catalysed by enoyl-CoA hydratase: OED52_07240, OED52_13315.
27. (S)-3-Hydroxybutanoyl-CoA <=> Acetoacetyl-CoA. Reaction R01975.
28. Acetoacetyl-CoA <=> Acetyl-CoA. Reaction R00238.

## Further reactions
* Oxidized rubredoxin => Reduced rubredoxin. 2 Reduced rubredoxin + NAD+ + H+ <=> 2 Oxidized rubredoxin + NADH (R02000, EC 1.18.1.3). Catalysed by 3-phenylpropionate/trans-cinnamate dioxygenase ferredoxin reductase component: OED52_01425.

## Modules complete in this genome
* beta-Oxidation (M00087)
